# Vitamin B6 metabolism - Lates calcarifer (barramundi perch)
KEGG pathway lcf00750
Organism: Lates calcarifer (barramundi perch) (Eukaryotes > Animals > Fishes > other Teleostei)
Genes are placed on KEGG's reference pathway by orthology. The organism may not use every step.
Class: Metabolism > Metabolism of cofactors and vitamins

[Reactions]
- 2-Oxo-3-hydroxy-4-phosphobutanoate <=> O-Phospho-4-hydroxy-L-threonine. O-Phospho-4-hydroxy-L-threonine + 2-Oxoglutarate <=> 2-Oxo-3-hydroxy-4-phosphobutanoate + L-Glutamate (R05085, EC 2.6.1.52). Catalysed by phosphoserine aminotransferase: psat1 (108881299).
- Pyridoxine phosphate => Pyridoxal phosphate. Pyridoxine phosphate + Oxygen <=> Hydrogen peroxide + Pyridoxal phosphate (R00278, EC 1.4.3.5). Catalysed by pyridoxamine 5'-phosphate oxidase: pnpo (108891998).
- Pyridoxal => Pyridoxal phosphate. ATP + Pyridoxal <=> ADP + Pyridoxal phosphate (R00174, EC 2.7.1.35). Catalysed by pyridoxine kinase: pdxkb (108872940), 108886902.
- Pyridoxal phosphate => Pyridoxal. Pyridoxal phosphate + H2O <=> Pyridoxal + Orthophosphate (R00173, EC 3.1.3.74). Catalysed by pyridoxal phosphatase: pdxp (108882065); pyridoxal phosphate phosphatase PHOSPHO2: phospho2 (108897643).
- Pyridoxal => 4-Pyridoxate. Pyridoxal + Oxygen + H2O <=> 4-Pyridoxate + Hydrogen peroxide (R01709, EC 1.2.3.1). Catalysed by aldehyde oxidase: aox6 (108873170).
- Pyridoxine <=> Pyridoxal. Pyridoxine + Oxygen <=> Pyridoxal + Hydrogen peroxide (R01711, EC 1.4.3.5). Catalysed by pyridoxamine 5'-phosphate oxidase: pnpo.
- Pyridoxine => Pyridoxine phosphate. ATP + Pyridoxine <=> ADP + Pyridoxine phosphate (R01909, EC 2.7.1.35). Catalysed by pyridoxine kinase: pdxkb, 108886902.
- Pyridoxine phosphate => Pyridoxine. Pyridoxine + Orthophosphate <=> Pyridoxine phosphate + H2O (R01911, EC 3.1.3.74). Catalysed by pyridoxal phosphatase: pdxp; pyridoxal phosphate phosphatase PHOSPHO2: phospho2.
- Pyridoxamine phosphate => Pyridoxal phosphate. Pyridoxamine phosphate + H2O + Oxygen <=> Pyridoxal phosphate + Ammonia + Hydrogen peroxide (R00277, EC 1.4.3.5). Catalysed by pyridoxamine 5'-phosphate oxidase: pnpo.
- Pyridoxamine <=> Pyridoxal. Pyridoxamine + H2O + Oxygen <=> Pyridoxal + Ammonia + Hydrogen peroxide (R01710, EC 1.4.3.5). Catalysed by pyridoxamine 5'-phosphate oxidase: pnpo.
- Pyridoxamine => Pyridoxamine phosphate. ATP + Pyridoxamine <=> ADP + Pyridoxamine phosphate (R02493, EC 2.7.1.35). Catalysed by pyridoxine kinase: pdxkb, 108886902.
- Pyridoxamine phosphate => Pyridoxamine. Pyridoxamine + Orthophosphate <=> Pyridoxamine phosphate + H2O (R02494, EC 3.1.3.74). Catalysed by pyridoxal phosphatase: pdxp; pyridoxal phosphate phosphatase PHOSPHO2: phospho2.
